Organism: Petropleomorpha daqingensis. Proteins placed by automatic annotation (unreviewed entries).

Sub-pathway: 3,4-dihydroxybenzoate from 3-dehydroquinate
Step 2 of 2: 3-dehydroshikimate dehydratase (EC 4.2.1.118). Genes: GGQ55_003623 (A0A853CHB0)
  3-dehydroshikimate = 3,4-dihydroxybenzoate + H2O [RHEA:24848]

Pathway: 3,4-dihydroxybenzoate biosynthesis (aromatic compound metabolism) in Petropleomorpha daqingensis.
